Lysine metabolism in Clostridiales incertae sedis nov ERR1022334
Subsystem of AGORA2 Clostridiales incertae sedis nov ERR1022334, a genome-scale metabolic model of Clostridiales incertae sedis nov ERR1022334, version 2.01. It holds 10 reactions and 11 genes.

1. Acetyl-L,L-diaminopimelate aminotransferase (ACEDIPIT), EC 2.6.1.-
   2-Oxoglutarate + N6-Acetyl-LL-2,6-diaminoheptanedioate ⇌ N Acetyl L 2 amino 6 oxopimelate + L-glutamate  (cytosol)

2. N-acetyl-L,L-diaminopimelate deacetylase irreversible (DAPDAi)
   H2O + N6-Acetyl-LL-2,6-diaminoheptanedioate → LL-2,6-Diaminoheptanedioate + Acetate  (cytosol)
   Genes: Clostridiales_incertae_sedis_nov_ERR1022334.RAST.CDS.1177

3. diaminopimelate epimerase (DAPE), EC 5.1.1.7
   LL-2,6-Diaminoheptanedioate ⇌ meso-2,6-Diaminoheptanedioate  (cytosol)
   Genes: Clostridiales_incertae_sedis_nov_ERR1022334.RAST.CDS.697

4. diaminopimelate decarboxylase (DAPDC), EC 4.1.1.20
   meso-2,6-Diaminoheptanedioate + H+ → CO2 + L-lysine  (cytosol)
   Genes: Clostridiales_incertae_sedis_nov_ERR1022334.RAST.CDS.698

5. Lysine 2,3-aminomutase (EC 5.4.3.2) (LYSAM)
   L-lysine ⇌ (3S)-3,6-Diaminohexanoate  (cytosol)
   Genes: Clostridiales_incertae_sedis_nov_ERR1022334.RAST.CDS.1705 or Clostridiales_incertae_sedis_nov_ERR1022334.RAST.CDS.885

6. dihydrodipicolinate synthase (DHDPS), EC 4.3.3.7
   L-Aspartate 4-semialdehyde + Pyruvate → 2,3-Dihydrodipicolinate + 2 H2O + H+  (cytosol)
   Genes: Clostridiales_incertae_sedis_nov_ERR1022334.RAST.CDS.663 or Clostridiales_incertae_sedis_nov_ERR1022334.RAST.CDS.420

7. dihydrodipicolinate reductase (NADPH) (DHDPRy), EC 1.3.1.26
   2,3-Dihydrodipicolinate + H+ + NADPH → NADP+ + 2,3,4,5-Tetrahydrodipicolinate  (cytosol)
   Genes: Clostridiales_incertae_sedis_nov_ERR1022334.RAST.CDS.695 or Clostridiales_incertae_sedis_nov_ERR1022334.RAST.CDS.1285

8. 2,3,4,5-Tetrahydrodipicolinate:NAD+ oxidoreductase (THDPOR)
   NAD+ + 2,3,4,5-Tetrahydrodipicolinate ⇌ 2,3-Dihydrodipicolinate + H+ + NADH  (cytosol)
   Genes: Clostridiales_incertae_sedis_nov_ERR1022334.RAST.CDS.1285 or Clostridiales_incertae_sedis_nov_ERR1022334.RAST.CDS.695

9. L-2-Amino-6-oxopimelate conversion to 2,3,4,5-Tetrahydrodipicolinate (spontaneous) (L2A6ODs)
   L-2-Amino-6-oxopimelate → H2O + H+ + 2,3,4,5-Tetrahydrodipicolinate  (cytosol)

10. succinyl-diaminopimelate desuccinylase (SDPDS), EC 3.5.1.18
   H2O + N-Succinyl-LL-2,6-diaminoheptanedioate → LL-2,6-Diaminoheptanedioate + Succinate  (cytosol)
   Genes: Clostridiales_incertae_sedis_nov_ERR1022334.RAST.CDS.2253 or Clostridiales_incertae_sedis_nov_ERR1022334.RAST.CDS.750